A KEGG organism pathway
Organism: Psychrobacter raelei (Prokaryotes > Bacteria > other Gammaproteobacteria > Psychrobacter)
Projected from a reference pathway through KEGG orthologs, so not all of it need apply to this organism.
Only part of this genome's gene assignments is listed here.

Reactions
  3-[(3aS,4S,5R,7aS)-5-Hydroxy-7a-methyl-1-oxooctahydro-1H-inden-4-yl]-3-oxopropanoyl-CoA => Acetyl-CoA + (3aS,4S,5R,7aS)-5-Hydroxy-7a-methyl-1-oxooctahydro-1H-indene-4-carboxyl-CoA. 3-[(3aS,4S,5R,7aS)-5-Hydroxy-7a-methyl-1-oxooctahydro-1H-inden-4-yl]-3-oxopropanoyl-CoA + CoA <=> (3aS,4S,5R,7aS)-5-Hydroxy-7a-methyl-1-oxooctahydro-1H-indene-4-carboxyl-CoA + Acetyl-CoA (R13479, EC 2.3.1.16). Catalysed by acetyl-CoA acyltransferase: fadA (MN210_14455).
  9-Carboxy-6-methyl-3,7-dioxononanoyl-CoA => Acetyl-CoA + 7-Carboxy-4-methyl-5-oxoheptanoyl-CoA. 9-Carboxy-6-methyl-3,7-dioxononanoyl-CoA + CoA <=> 7-Carboxy-4-methyl-5-oxoheptanoyl-CoA + Acetyl-CoA (R13483, EC 2.3.1.16). Catalysed by acetyl-CoA acyltransferase: fadA.
  3,24-Dioxocholest-4-en-26-oyl-CoA => Propanoyl-CoA + 3-Oxochol-4-en-24-oyl-CoA. 3,24-Dioxocholest-4-en-26-oyl-CoA + CoA <=> 3-Oxochol-4-en-24-oyl-CoA + Propanoyl-CoA (R13467, EC 2.3.1.16). Catalysed by acetyl-CoA acyltransferase: fadA.
  3,22-Dioxochol-4-en-24-oyl-CoA => Acetyl-CoA + 3-Oxopregnene-20-carboxyl-CoA. 3,22-Dioxochol-4-en-24-oyl-CoA + CoA <=> 3-Oxopregnene-20-carboxyl-CoA + Acetyl-CoA (R13471, EC 2.3.1.16). Catalysed by acetyl-CoA acyltransferase: fadA.

Name of this pathway: Steroid degradation - Psychrobacter raelei
KEGG pathway prae00984
Class: Metabolism > Xenobiotics biodegradation and metabolism
